Phosphatidylcholine biosynthesis in Coprinopsis cinerea okayama7#130

Class: Phospholipid metabolism. Proteins placed by automatic annotation (unreviewed entries).

Member: phosphatidylethanolamine N-methyltransferase (EC 2.1.1.17). Genes: CC1G_01636 (A8NIB6)
  a 1,2-diacyl-sn-glycero-3-phosphoethanolamine + S-adenosyl-L-methionine = a 1,2-diacyl-sn-glycero-3-phospho-N-methylethanolamine + S-adenosyl-L-homocysteine + H(+) [RHEA:11164]
Member: phosphatidyl-N-methylethanolamine N-methyltransferase (EC 2.1.1.71). Genes: CC1G_08720 (A8NIW8)
  a 1,2-diacyl-sn-glycero-3-phospho-N,N-dimethylethanolamine + S-adenosyl-L-methionine = a 1,2-diacyl-sn-glycero-3-phosphocholine + S-adenosyl-L-homocysteine + H(+) [RHEA:32739]
  a 1,2-diacyl-sn-glycero-3-phospho-N-methylethanolamine + S-adenosyl-L-methionine = a 1,2-diacyl-sn-glycero-3-phospho-N,N-dimethylethanolamine + S-adenosyl-L-homocysteine + H(+) [RHEA:32735]
